Gut microbiome atlas model msp_0981: D-Alanine metabolism
Organism: unclassified Holdemanella (metagenomic species pangenome msp_0981)
3 reactions.
The model file names no subsystems; reactions are grouped by the subsystem or pathway that their identifiers have in BiGG, VMH, KEGG or MetaCyc, so a group may be only a fragment of its pathway.

1. L-Alanine racemase, EC 5.1.1.1
   L-Alanine <-> D-Alanine  (cytosol)

2. D-Alanine:2-oxoglutarate aminotransferase, EC 2.6.1.21
   2-Oxoglutarate + D-Alanine <-> Pyruvate + D-Glutamate  (cytosol)

3. D-AlanineD-Alanine ligase (ADP-forming), EC 6.3.2.4
   ATP + 2 D-Alanine -> ADP + Phosphate + H+ + Ala-Ala  (cytosol)